A KEGG organism pathway
Organism: Ornithorhynchus anatinus (platypus) (Eukaryotes > Animals > Mammals > Monotremata)
Genes are placed on KEGG's reference pathway by orthology. The organism may not use every step.

[Genes]
DDX46 (100079780): DEAD (Asp-Glu-Ala-Asp) box polypeptide 46 [K12811; EC 5.6.2.7]
DDX39B (100086055): spliceosome RNA helicase DDX39B-like [K12812; EC 5.6.2.7]
CDC40 (100077252): pre-mRNA-processing factor 17-like [K12816]
PRPF18 (100085301): PRP18 pre-mRNA processing factor 18 homolog (S. cerevisiae) [K12817]
100084476: ATP-dependent RNA helicase DHX8-like [K12818; EC 5.6.2.6]
DHX8 (100087325): ATP-dependent RNA helicase DHX8-like [K12818; EC 5.6.2.6]
100074343: pre-mRNA-splicing factor SLU7-like [K12819]
DHX15 (100083051): putative pre-mRNA-splicing factor ATP-dependent RNA helicase DHX15-like [K12820; EC 5.6.2.6]
100089401: small nuclear ribonucleoprotein-associated protein B'-like [K11086]
SNRPB (100086605): uncharacterized LOC100086605 [K11086]
100086084: probable small nuclear ribonucleoprotein Sm D1-like [K11087]
100091014: small nuclear ribonucleoprotein Sm D2-like [K11096]
SNRPD3 (100080137): small nuclear ribonucleoprotein Sm D3-like [K11088]
SNRPE (100077500): small nuclear ribonucleoprotein E-like [K11097]
SNRNP70 (100087349): U1 small nuclear ribonucleoprotein 70 kDa-like [K11093]
SNRPA (100090268): U1 small nuclear ribonucleoprotein A-like [K11091]
SNRPC (100078281): uncharacterized LOC100078281 [K11095]
PRPF40A (100080695): PRP40 pre-mRNA processing factor 40 homolog A (S. cerevisiae) [K12821]
RBM25 (100091292): RNA binding motif protein 25 [K12822]
DDX5 (100079853): DEAD (Asp-Glu-Ala-Asp) box helicase 5 [K12823; EC 5.6.2.7]
TCERG1 (100089177): transcription elongation regulator 1 [K12824]
SNRPA1 (100085772): U2 small nuclear ribonucleoprotein A'-like [K11092]
SNRPB2 (100078690): U2 small nuclear ribonucleoprotein B''-like [K11094]
SF3A1 (100086963): splicing factor 3A subunit 1-like [K12825]
100090984: splicing factor 3A subunit 2-like [K12826]
SF3A3 (100081356): splicing factor 3A subunit 3-like [K12827]
100088782: splicing factor 3B subunit 1-like [K12828]
SF3B1 (100087263): splicing factor 3B subunit 1-like [K12828]
SF3B2 (100090850): splicing factor 3b, subunit 2, 145kDa [K12829]
SF3B3 (100074472): splicing factor 3b, subunit 3, 130kDa [K12830]
SF3B4 (100086089): splicing factor 3B subunit 4-like [K12831]
SF3B5 (100086371): splicing factor 3B subunit 5-like [K12832]
SF3B6 (100078443): pre-mRNA branch site protein p14-like [K12833]
PHF5A (100077081): uncharacterized LOC100077081 [K12834]
DDX42 (100091623): DEAD (Asp-Glu-Ala-Asp) box polypeptide 42 [K12835; EC 5.6.2.7]
U2AF1 (100080963): uncharacterized LOC100080963 [K12836]
PUF60 (100080626): poly(U)-binding-splicing factor PUF60-like [K12838]
SMNDC1 (100082104): survival of motor neuron-related-splicing factor 30-like [K12839]
RBM17 (100085041): RNA binding motif protein 17 [K12840]
100088051: calcium homeostasis endoplasmic reticulum protein-like [K12841]
CHERP (100090684): calcium homeostasis endoplasmic reticulum protein-like [K12841]
U2SURP (100074040): U2 snRNP-associated SURP motif-containing protein-like [K12842]
LSM2 (100091911): uncharacterized LOC100091911 [K12621]
LSM3 (100075732): U6 snRNA-associated Sm-like protein LSm3-like [K12622]
LSM4 (100091872): U6 snRNA-associated Sm-like protein LSm4-like [K12623]
LSM6 (100080021): U6 snRNA-associated Sm-like protein LSm6-like [K12625]
LSM7 (100075247): U6 snRNA-associated Sm-like protein LSm7-like [K12626]
LSM8 (100077583): N-alpha-acetyltransferase 38 [K12627]
100085622: U4/U6 small nuclear ribonucleoprotein Prp3-like [K12843]
PRPF4 (100088577): PRP4 pre-mRNA processing factor 4 homolog (yeast) [K12662]
PPIH (100086364): peptidyl-prolyl cis-trans isomerase H-like [K09567; EC 5.2.1.8]
PRPF31 (100090660): U4/U6 small nuclear ribonucleoprotein Prp31-like [K12844]
SNU13 (100076480): NHP2-like protein 1-like [K12845]
USP39 (100089360): ubiquitin specific peptidase 39 [K12847]
ZMAT2 (100075139): zinc finger matrin-type protein 2-like [K12848]
PRPF38A (100087547): pre-mRNA-splicing factor 38A-like [K12849]
PRPF38B (100080682): pre-mRNA-splicing factor 38B-like [K12850]
PRPF6 (100076256): pre-mRNA-processing factor 6-like [K12855]
PRPF8 (100085532): pre-mRNA-processing-splicing factor 8-like [K12856]
SNRNP40 (100090783): U5 small nuclear ribonucleoprotein 40 kDa protein-like [K12857]
TXNL4A (100086483): thioredoxin-like protein 4A-like [K12859]
PRPF19 (100092103): pre-mRNA-processing factor 19-like [K10599; EC 2.3.2.27]
CDC5L (100078783): CDC5 cell division cycle 5-like (S. pombe) [K12860]
BCAS2 (100074712): pre-mRNA-splicing factor SPF27-like [K12861]
PLRG1 (100081411): pleiotropic regulator 1 [K12862]
100083184: pleiotropic regulator 1-like [K12862]
CWC15 (100082990): protein CWC15 homolog A-like [K12863]
CTNNBL1 (100082324): beta-catenin-like protein 1-like [K12864]
HSPA2 (100079663): heat shock-related 70 kDa protein 2-like [K03283]
HSPA8 (100080044): heat shock cognate 71 kDa protein-like [K03283]
100091897: heat shock 70 kDa protein 1-like [K03283]
PQBP1 (100090224): polyglutamine-binding protein 1-like [K12865]
SNW1 (100073600): SNW domain containing 1 [K06063]
XAB2 (100090866): pre-mRNA-splicing factor SYF1-like [K12867]
SYF2 (100080056): pre-mRNA-splicing factor SYF2-like [K12868]
100073658: pre-mRNA-splicing factor ISY1 homolog [K12870]
PPIL1 (100076814): peptidyl-prolyl cis-trans isomerase-like 1-like [K12733; EC 5.2.1.8]
PPIE (100085242): peptidyl-prolyl cis-trans isomerase E-like [K09564; EC 5.2.1.8]
CCDC12 (100093101): coiled-coil domain-containing protein 12-like [K12871]
RBM22 (100078057): pre-mRNA-splicing factor RBM22-like [K12872]
BUD31 (100081337): protein BUD31 homolog [K12873]
AQR (100086247): aquarius homolog (mouse) [K12874]
MAGOH (100083264): protein mago nashi homolog 2-like [K12877]
100078216: protein mago nashi homolog 2-like [K12877]
THOC1 (100092994): THO complex subunit 1-like [K12878]
100077326: THO complex subunit 1-like [K12878]
THOC2 (100079833): THO complex 2 [K12879]
100083176: THO complex subunit 3-like [K12880]
NCBP1 (100092499): nuclear cap binding protein subunit 1, 80kDa [K12882]
HNRNPA3 (100084860): uncharacterized LOC100084860 [K12741]
HNRNPA1 (100083494): heterogeneous nuclear ribonucleoprotein A3 homolog 2-like [K12741]
HNRNPC (100088194): heterogeneous nuclear ribonucleoprotein C-like 1-like [K12884]
RBMX (100081417): heterogeneous nuclear ribonucleoprotein G-like 1-like [K12885]
HNRNPK (100075003): heterogeneous nuclear ribonucleoprotein K [K12886]
100085997: heterogeneous nuclear ribonucleoprotein M-like [K12887]
HNRNPU (100082929): heterogeneous nuclear ribonucleoprotein U (scaffold attachment factor A) [K12888]
SRSF2 (100084322): serine/arginine-rich splicing factor 2-like [K12891]
SRSF3 (100076778): serine/arginine-rich splicing factor 3-like [K12892]
SRSF4 (100082305): uncharacterized LOC100082305 [K12893]
SRSF5 (100087972): serine/arginine-rich splicing factor 5-like [K12893]
SRSF6 (100091342): uncharacterized LOC100091342 [K12893]
SRSF7 (100075407): serine/arginine-rich splicing factor 7-like [K12896]
TRA2A (100083072): transformer-2 protein homolog alpha-like [K12897]
TRA2B (100083843): transformer-2 protein homolog beta-like [K12897]
SRSF10 (100091945): serine/arginine-rich splicing factor 10-like [K12900]

Name of this pathway: Spliceosome - Ornithorhynchus anatinus (platypus)
KEGG pathway oaa03040
Class: Genetic Information Processing > Transcription
